Organism: Streptomyces taklimakanensis. Proteins placed by automatic annotation (unreviewed entries).

Sub-pathway: 2-hydroxy-3-oxobutyl phosphate from D-ribulose 5-phosphate
Step 1 of 1: 3,4-dihydroxy-2-butanone-4-phosphate synthase (EC 4.1.99.12); GTP cyclohydrolase II (EC 3.5.4.25). Genes: ribBA (F0L17_03090, A0A6G2B795)
  D-ribulose 5-phosphate = (2S)-2-hydroxy-3-oxobutyl phosphate + formate + H(+) [RHEA:18457]
  GTP + 4 H2O = 2,5-diamino-6-hydroxy-4-(5-phosphoribosylamino)-pyrimidine + formate + 2 phosphate + 3 H(+) [RHEA:23704]

Sub-pathway: 5-amino-6-(D-ribitylamino)uracil from GTP
Step 2 of 4: diaminohydroxyphosphoribosylaminopyrimidine deaminase (EC 3.5.4.26); 5-amino-6-(5-phosphoribosylamino)uracil reductase (EC 1.1.1.193). Genes: ribD (F0L17_03105, A0A6G2B7D2)
  2,5-diamino-6-hydroxy-4-(5-phosphoribosylamino)-pyrimidine + H2O + H(+) = 5-amino-6-(5-phospho-D-ribosylamino)uracil + NH4(+) [RHEA:21868]
  5-amino-6-(5-phospho-D-ribitylamino)uracil + NADP(+) = 5-amino-6-(5-phospho-D-ribosylamino)uracil + NADPH + H(+) [RHEA:17845]

Sub-pathway: riboflavin from 2-hydroxy-3-oxobutyl phosphate and 5-amino-6-(D-ribitylamino)uracil
Step 1 of 2: 6,7-dimethyl-8-ribityllumazine synthase (EC 2.5.1.78). Genes: ribH (F0L17_03085, A0A6G2B799)
  (2S)-2-hydroxy-3-oxobutyl phosphate + 5-amino-6-(D-ribitylamino)uracil = 6,7-dimethyl-8-(1-D-ribityl)lumazine + phosphate + 2 H2O + H(+) [RHEA:26152]

Pathway: riboflavin biosynthesis (cofactor biosynthesis) in Streptomyces taklimakanensis.
